AMP biosynthesis via de novo pathway in Mycobacterium liflandii 128FXT

Class: Purine metabolism. Proteins placed by automatic annotation (unreviewed entries).

Sub-pathway: AMP from IMP
Step 1 of 2: adenylosuccinate synthase (EC 6.3.4.4). Genes: purA (MULP_00673, L7V5N9)
  IMP + L-aspartate + GTP = N(6)-(1,2-dicarboxyethyl)-AMP + GDP + phosphate + 2 H(+) [RHEA:15753]
Step 2 of 2: adenylosuccinate lyase (EC 4.3.2.2). Genes: purB (MULP_05157, L7VED8)
  (2S)-2-[5-amino-1-(5-phospho-beta-D-ribosyl)imidazole-4-carboxamido]succinate = 5-amino-1-(5-phospho-beta-D-ribosyl)imidazole-4-carboxamide + fumarate [RHEA:23920]
  N(6)-(1,2-dicarboxyethyl)-AMP = fumarate + AMP [RHEA:16853]
